Protoporphyrin-IX biosynthesis in Sphingobium indicum BiD32

Class: Porphyrin-containing compound metabolism. Proteins placed by automatic annotation (unreviewed entries).

Sub-pathway: 5-aminolevulinate from glycine
Step 1 of 1: 5-aminolevulinate synthase (EC 2.3.1.37). Genes: EBBID32_13450 (N1MJ77), EBBID32_29760 (N1MSH5)
  succinyl-CoA + glycine + H(+) = 5-aminolevulinate + CO2 + CoA [RHEA:12921]

Sub-pathway: coproporphyrinogen-III from 5-aminolevulinate
Step 1 of 4: porphobilinogen synthase (EC 4.2.1.24). Genes: EBBID32_34520 (N1MPF0)
  2 5-aminolevulinate = porphobilinogen + 2 H2O + H(+) [RHEA:24064]
Step 2 of 4: hydroxymethylbilane synthase (EC 2.5.1.61). Genes: EBBID32_11740 (N1MIQ6)
  4 porphobilinogen + H2O = hydroxymethylbilane + 4 NH4(+) [RHEA:13185]
Step 4 of 4: uroporphyrinogen decarboxylase (EC 4.1.1.37). Genes: hemE (EBBID32_45670, N1MY92)
  uroporphyrinogen III + 4 H(+) = coproporphyrinogen III + 4 CO2 [RHEA:19865]

Sub-pathway: protoporphyrinogen-IX from coproporphyrinogen-III (AdoMet route)
Step 1 of 1: coproporphyrinogen dehydrogenase (EC 1.3.98.3). Genes: EBBID32_760 (N1MK23)
  coproporphyrinogen III + 2 S-adenosyl-L-methionine = protoporphyrinogen IX + 2 5'-deoxyadenosine + 2 L-methionine + 2 CO2 [RHEA:15425]

Sub-pathway: protoporphyrinogen-IX from coproporphyrinogen-III (O2 route)
Step 1 of 1: coproporphyrinogen oxidase (EC 1.3.3.3). Genes: hemF (EBBID32_24610, N1MMC2)
  coproporphyrinogen III + O2 + 2 H(+) = protoporphyrinogen IX + 2 CO2 + 2 H2O [RHEA:18257]

Sub-pathway: protoporphyrin-IX from protoporphyrinogen-IX
Step 1 of 1. Genes: EBBID32_45680 (N1MTY0)
  protoporphyrinogen IX + 3 A = protoporphyrin IX + 3 AH2 [RHEA:62000]
